RNA biosynthesis > transcriptional regulation > bZIP  transcription factor superfamily > transcription factor (HY5)
Tripterygium wilfordii, MapMan bin assignment (PLAZA 5.0)

Identifier: 15.5.4.3
Parent bin: RNA biosynthesis > transcriptional regulation > bZIP  transcription factor superfamily

Genes assigned to this bin (2):
- TWI63G1394
- TWI34G0582
